Cell cycle organisation > mitosis and meiosis > meiotic recombination > meiotic crossover > class II interference-insensitive crossover pathway
Oryza sativa Kitaake, MapMan bin assignment (PLAZA 5.0)

Identifier: 13.3.5.5.2
Parent bin: Cell cycle organisation > mitosis and meiosis > meiotic recombination > meiotic crossover
Child terms with annotated genes: Cell cycle organisation > mitosis and meiosis > meiotic recombination > meiotic crossover > class II interference-insensitive crossover pathway > MUS81-dependent pathway (2); Cell cycle organisation > mitosis and meiosis > meiotic recombination > meiotic crossover > class II interference-insensitive crossover pathway > MUS81-independent pathway (4); Cell cycle organisation > mitosis and meiosis > meiotic recombination > meiotic crossover > class II interference-insensitive crossover pathway > Holliday junction resolvase (GEN1) (1); Cell cycle organisation > mitosis and meiosis > meiotic recombination > meiotic crossover > class II interference-insensitive crossover pathway > Holliday junction resolvase (SEND1) (1)

Cell cycle organisation > mitosis and meiosis > meiotic recombination > meiotic crossover > class II interference-insensitive crossover pathway > MUS81-dependent pathway (2):
OsKitaake01g471400, OsKitaake04g286100

Cell cycle organisation > mitosis and meiosis > meiotic recombination > meiotic crossover > class II interference-insensitive crossover pathway > MUS81-independent pathway (4):
OsKitaake02g009800 OsKitaake07g223000 OsKitaake07g036800 OsKitaake06g051000

Cell cycle organisation > mitosis and meiosis > meiotic recombination > meiotic crossover > class II interference-insensitive crossover pathway > Holliday junction resolvase (GEN1) (1):
- OsKitaake09g169300

Cell cycle organisation > mitosis and meiosis > meiotic recombination > meiotic crossover > class II interference-insensitive crossover pathway > Holliday junction resolvase (SEND1) (1):
- OsKitaake08g001200
